Organism: Penicillium antarcticum. Proteins placed by automatic annotation (unreviewed entries).

Sub-pathway: L-tryptophan from chorismate
Step 4 of 5: indole-3-glycerol-phosphate synthase (EC 4.1.1.48); phosphoribosylanthranilate isomerase (EC 5.3.1.24); anthranilate synthase (EC 4.1.3.27). Genes: PENANT_c023G07477 (A0A1V6PYS9)
  1-(2-carboxyphenylamino)-1-deoxy-D-ribulose 5-phosphate + H(+) = (1S,2R)-1-C-(indol-3-yl)glycerol 3-phosphate + CO2 + H2O [RHEA:23476]
  N-(5-phospho-beta-D-ribosyl)anthranilate = 1-(2-carboxyphenylamino)-1-deoxy-D-ribulose 5-phosphate [RHEA:21540]
  chorismate + L-glutamine = anthranilate + pyruvate + L-glutamate + H(+) [RHEA:21732]
Step 5 of 5: tryptophan synthase (EC 4.2.1.20). Genes: PENANT_c029G09310 (A0A1V6PVT5)
  (1S,2R)-1-C-(indol-3-yl)glycerol 3-phosphate + L-serine = D-glyceraldehyde 3-phosphate + L-tryptophan + H2O [RHEA:10532]

Not placed at a step:
Other members. Genes: PENANT_c012G03073 (A0A1V6Q5N1)

Pathway: L-tryptophan biosynthesis (amino-acid biosynthesis) in Penicillium antarcticum.
